Organism: Mycobacterium aquaticum. Proteins placed by automatic annotation (unreviewed entries).

Member: enoyl-[acyl-carrier-protein] reductase (NADH) (EC 1.3.1.9). Genes: BST13_04080 (A0A1X0B8P3)
  a 2,3-saturated acyl-[ACP] + NAD(+) = a (2E)-enoyl-[ACP] + NADH + H(+) [RHEA:10240]
  a 2,3-saturated acyl-CoA + NAD(+) = a (2E)-enoyl-CoA + NADH + H(+) [RHEA:18177]
Other members. Genes: BST13_06260 (A0A1X0B7Q6), BST13_01730 (A0A1X0BCM3), BST13_01735 (A0A1X0BDD2)

Pathway: mycolic acid biosynthesis (lipid metabolism) in Mycobacterium aquaticum.
